Organism: Nitrincola iocasae. Proteins placed by automatic annotation (unreviewed entries).

Sub-pathway: xanthine from guanine
Step 1 of 1: guanine deaminase (EC 3.5.4.3). Genes: guaD (F5I99_16970, A0A5J6LHE0)
  guanine + H2O + H(+) = xanthine + NH4(+) [RHEA:14665]

Pathway: guanine degradation (purine metabolism) in Nitrincola iocasae.
